Organism: Arabidopsis thaliana
Source: PlantRegMap
Method: promoter scan with the factor's binding motif, no further support

Genes with the motif in their promoter (483):
ATCG00980, AT1G62310, AT5G42960, PGL5, AT5G50230, AT2G17360, AT2G17350, PnsB5, AT1G19086, AT5G36480, AT2G21130, AT3G10415, AT5G36430, APX3, AT4G14315, BBX30, AT5G01020, AT5G64880, AT5G08110, RVE1, AT5G56190, EMB1025, AT5G48775, AT5G36460, bHLH11,
MIR168b, AT5G03450, AT4G32295, MEE15, AT5G52500, YSL8, AT5G47550, PRF3, TRZ1, AT3G62528, SHS1, AT1G72030, XIC, AT2G44660, AT3G60286, AT5G26200, AT3G06780, AT1G01500, GLDP1, NAP1;4, VIM5, AT2G47780, AT2G05185, AT4G10600, GSTF6,
AT5G36657, P58IPK, AT1G06620, MYB122, SCPL43, AT3G60540, AT5G63380, PIL6, AT4G31360, AT1G65150, AT1G19980, ftsh4, AT5G36739, PRA1.A3, AT5G37910, AT5G36390, AT2G43550, AT5G18200, HSFA2, AT1G48830, BCAT4, PGI1, AT5G02570, AT3G53600, AT5G46874,
AT5G50970, AT5G19860, FRO3, TOPP7, AT1G64010, SRF2, COR413-PM1, AT5G04610, AT5G40040, AT1G19970, AT3G51180, AT1G27270, AT5G22608, AT5G36320, RGP1, AT1G69252, AT4G38225, AT5G36662, COR15A, AT2G34230, AT3G55140, AT3G05160, AT2G21340, AT1G73480, AT5G36470,
AT3G44704, AT3G54360, PDH-E1 BETA, AT2G45820, AT5G28821, AT1G76994, AT1G54870, PRP1, AT1G75620, AT1G35430, AT1G67310, AT2G46290, AT3G44713, PRP40C, AT3G04860, AT5G33439, AT2G05810, NP3, SDE3, AT1G05785, NTMC2T5.1, AT1G48840, AT2G03740, AT1G65120, AGL53,
AT3G42380, AT1G80980, Cpn60beta3, AT5G36450, AT5G29210, TUA2, AT4G05070, NAC053, AT1G05950, SIP2, XLG3, AT4G36050, AT3G18120, ATGSTF13, PRL1, RPT1A, AT5G44540, AT2G16200, SSL1, ALDH5F1, cPT4, AT5G36370, AT5G09995, ANT1, AT1G77815,
AT1G56540, AT1G21950, GFAT, OCT5, AT5G64710, SCPL49, GAE3, AT5G36658, CRL, DFB, AT4G25390, HY2, AAE7, AT5G47590, AT4G15242, AT3G15430, F3H, AT2G34224, MEE40, AT4G02482, MAX2, AT3G05858, CDC25, AT3G59020, AT2G19320,
AT3G05500, WDR5a, SFH12, AT1G44790, PGAZAT, AT1G27000, AT2G40910, AT5G52495, AT5G33399, SCRL27, AT2G14800, CHX3, RIBA3, AT3G06460, AT3G56010, AT4G25386, AT5G48540, AT2G14870, AT5G36540, RTL1, AT2G46787, AT4G28440, AT1G72810, ERF11, MES5,
AT5G36310, AT2G45610, AT1G32140, SRF3, ELF4-L1, AT2G06555, AT3G29638, HDA08, AT4G05071, AT5G36350, AT5G07730, AT3G27950, HCF136, AT1G59910, AT4G36980, AT5G22730, AT2G43945, AT4G04078, AT2G45590, AT5G36380, AT1G56710, PHB5, AT1G19070, AT1G14120, AT5G36659,
AT1G50000, PBF1, ATG8E, APG8H, PAHX, NACA2, AT4G21300, MOR1, AT5G25990, scpl16, WRKY42, AT5G53635, AT5G15560, MAML-4, AT3G54000, AT1G56130, AT3G61320, AT5G55180, AT3G52220, AT3G50337, UNE18, AT5G18190, PEN2, ZW9, AT1G34280,
AT5G41110, AT4G29970, PRA1.A2, PIF4, ABCF2, EPS1, AT2G47350, AT4G38670, PDIL1-1, AT4G03165, AT5G43695, AT4G14310, AT4G16745, AT1G65160, MAMI, AT1G27050, AT2G46300, AT5G36400, AT2G31985, AT3G60966, AT1G26771, AT4G12005, AT3G52230, AT5G26600, AT4G22240,
AT5G03452, DDB2, AT3G62530, bZIP68, AT3G12012, AT5G55640, AT5G26280, AT5G02860, AT5G02660, SARA1A, AFP3, TAPX, AT1G80990, AT5G50361, AT5G42290, UGT85A2, ZYP1a, AT1G52450, ATG18C, AT3G14340, AT5G16210, AT5G36440, AT1G71865, AT1G70950, UGT85A7,
AT1G06148, AT1G32710, AT4G30240, BUB3.1, AT1G73860, UMAMIT3, AT1G09665, AT2G06908, AT3G63233, AT4G03040, AT1G59950, SPA1, AT5G01300, CAS1, AT4G02005, AT2G44330, NAC023, AT2G20480, AT1G52430, PEL3, AT1G67020, AT5G36360, AT5G15430, AT1G64460, VLN1,
AT5G41620, DWF5, ARP7, AT4G30872, AT5G04920, AT1G01240, AT5G24830, AT3G49270, ARI5, AT2G36480, DAR7, AT3G12210, MIR861, JAZ3, GLYR1, NRPE7, AT1G50270, CW9, APRL4, MKK10, AT1G11230, AT5G08510, ATCG01150, LCD1, CRK1,
TET2, AT5G40860, AT3G56370, AT5G53710, AT5G36520, AT3G61113, EB1B, AT1G67856, AK-HSDH I, VTI1B, RLP34, AT4G01270, KINESIN-12B, AT4G28405, AT1G72160, CLPP5, PRA8, AT3G60340, MYC2, AT1G21866, AT4G03440, AT1G32690, AT3G13130, AQI, CYP97B3,
LBD41, AT3G05130, AT2G46535, INT1, TRFL9, AT5G66780, AT5G59740, AT3G42148, AT5G61910, AT4G01245, AT1G50440, GGT1, AT1G71090, PIMT2, AT1G67870, AT2G05910, AT5G36490, AT3G15420, AT4G18920, ASB1, NUC-L1, AT3G20340, AT4G13050, AT5G16990, AT1G22270,
AT1G34440, ARL2, AGL44, AT5G36500, AT5G43830, RLP57, BIOF, AT2G44710, VIM4, AT3G49460, AT5G36410, AT1G71080, AT1G72170, SDH2-3, NF-YA6, AT5G36550, AT1G54860, AT5G39000, AT3G12010, AT2G26511, GLN1;5, AT5G48650, NPY4, AT5G01850, AT5G53790,
AT3G11770, DRM2, BBX9, TTN10, DGK1, AT3G26115, AT3G57890, AT2G36885, FD4, AT5G61920, NOP10, AT5G60560, AT3G42728, BI1, WIN2, AT4G36032, AT5G08570, AT2G41312, AT1G77480, AT2G07695, UGT85A5, AT1G05030, AT3G14330, AT1G72020, AT4G02425,
PPD1, AT4G37850, AT3G09510, AT5G25790, LEA7, AT1G65170, AT1G23710, PRR9, AT5G36340, SCAMP2, GH9A1, IQD31, UGT76E2, YAB3, AT2G34240, AT5G66770, AT1G27700, PSBW, AT3G47540, AT1G49330, AT1G22320, GAPCP-1, AT5G53380, AT3G24929, ALIS5,
LIG6, ATSPO11-1, SR34b, AT4G07950, AT5G02730, PDIL1-3, AT5G36420, MIS12

Regulon: LRL2 targets
Transcription factor gene: AT4G30980
Family: bHLH
Product: LJRHL1-like 2
